Menaquinone biosynthesis in Ciconia maguari

Class: Quinol/quinone metabolism. Proteins placed by automatic annotation (unreviewed entries).

Member: 4-hydroxybenzoate polyprenyltransferase (EC 2.5.1.39). Genes: Ubiad1 (CICMAG_R12952, A0A7L0AVL5)
  menadiol + (2E,6E,10E)-geranylgeranyl diphosphate = menaquinol-4 + diphosphate [RHEA:74083]
  all-trans-decaprenyl diphosphate + 4-hydroxybenzoate = 4-hydroxy-3-(all-trans-decaprenyl)benzoate + diphosphate [RHEA:44564]
